A KEGG organism pathway
Organism: Desulfofustis limnaeus (Prokaryotes > Bacteria > Thermodesulfobacteriota > Desulfofustis)
Genes are placed on KEGG's reference pathway by orthology. The organism may not use every step.

Reaction sequence 1 (genes listed for only part of it):
1) L-Aspartate => Iminoaspartate. Reaction R00481 or R07410 or R07407. No gene is listed for this step.
2) Iminoaspartate => Quinolinate. Quinolinate + 2 H2O + Orthophosphate <=> Iminoaspartate + Glycerone phosphate (R04292, EC 2.5.1.72). Catalysed by quinolinate synthase: nadA (DPPLL_14570).
3) Quinolinate => Nicotinate D-ribonucleotide. Nicotinate D-ribonucleotide + Diphosphate + CO2 <=> Quinolinate + 5-Phospho-alpha-D-ribose 1-diphosphate (R03348, EC 2.4.2.19). Catalysed by nicotinate-nucleotide pyrophosphorylase (carboxylating): nadC (DPPLL_02750).
4) Nicotinate D-ribonucleotide <=> Deamino-NAD+. ATP + Nicotinate D-ribonucleotide <=> Diphosphate + Deamino-NAD+ (R03005, EC 2.7.7.18). Catalysed by nicotinate-nucleotide adenylyltransferase: nadD (DPPLL_14930).
5) Deamino-NAD+ => NAD+. ATP + Deamino-NAD+ + Ammonia <=> AMP + Diphosphate + NAD+ (R00189, EC 6.3.1.5). Catalysed by NAD+ synthase: nadE_2 (DPPLL_19610). Alternatively: ATP + Deamino-NAD+ + L-Glutamine + H2O <=> AMP + Diphosphate + NAD+ + L-Glutamate (R00257, EC 6.3.5.1). Catalysed by NAD+ synthase (glutamine-hydrolysing): nadE_1 (DPPLL_11880).

Further reactions:
* Succinate semialdehyde => Succinate. Succinate semialdehyde + NAD+ + H2O <=> Succinate + NADH + H+ (R00713, EC 1.2.1.16). Catalysed by succinate-semialdehyde dehydrogenase / glutarate-semialdehyde dehydrogenase: gabD (DPPLL_12840).
* Succinate semialdehyde => Succinate. Succinate semialdehyde + NADP+ + H2O <=> Succinate + NADPH + H+ (R00714, EC 1.2.1.16, 1.2.1.79). Catalysed by succinate-semialdehyde dehydrogenase / glutarate-semialdehyde dehydrogenase: gabD.
* Nicotinate D-ribonucleotide <=> Nicotinate. Nicotinate D-ribonucleotide + Diphosphate + ADP + Orthophosphate <=> Nicotinate + 5-Phospho-alpha-D-ribose 1-diphosphate + ATP + H2O + H+ (R01724, EC 6.3.4.21). Catalysed by nicotinate phosphoribosyltransferase: DPPLL_33800.
* Nicotinate D-ribonucleotide => Nicotinate D-ribonucleoside. Nicotinate D-ribonucleotide + H2O <=> Nicotinate D-ribonucleoside + Orthophosphate (R03346, EC 3.1.3.5). Catalysed by 5'/3'-nucleotidase: surE (DPPLL_34110).
* Nicotinate D-ribonucleoside <=> Nicotinate. Nicotinate D-ribonucleoside + Orthophosphate <=> Nicotinate + alpha-D-Ribose 1-phosphate + H+ (R02295, EC 2.4.2.1). Catalysed by purine-nucleoside phosphorylase: DPPLL_21620.
* Deamino-NAD+ => Nicotinate D-ribonucleotide. Deamino-NAD+ + H2O <=> AMP + Nicotinate D-ribonucleotide (R03004, EC 3.6.1.22). Catalysed by NAD+ diphosphatase: DPPLL_08180.
* Nicotinamide => Nicotinate. Nicotinamide + H2O <=> Nicotinate + Ammonia (R01268, EC 3.5.1.19). Catalysed by nicotinamidase/pyrazinamidase: pncA (DPPLL_33790).
* NAD+ => Nicotinamide D-ribonucleotide. NAD+ + H2O <=> AMP + Nicotinamide D-ribonucleotide (R00103, EC 3.6.1.22). Catalysed by NAD+ diphosphatase: DPPLL_08180.
* Nicotinamide D-ribonucleotide <=> NAD+. ATP + Nicotinamide D-ribonucleotide <=> Diphosphate + NAD+ (R00137, EC 2.7.7.18). Catalysed by nicotinate-nucleotide adenylyltransferase: nadD.
* NAD+ => NADP+. ATP + NAD+ <=> ADP + NADP+ (R00104, EC 2.7.1.23). Catalysed by NAD+ kinase: nadK (DPPLL_14290).
* NAD+ => Nicotinamide. NAD+ + Histone N6-acetyl-L-lysine + H2O <=> Nicotinamide + Histone-L-lysine + O-Acetyl-ADP-ribose + H+ (R10633, EC 2.3.1.286). Catalysed by NAD-dependent protein deacetylase/lipoamidase: DPPLL_08080.
* NAD+ => Nicotinamide. NAD+ + Protein N6-acetyl-L-lysine + H2O <=> Nicotinamide + Protein lysine + O-Acetyl-ADP-ribose + H+ (R10634, EC 2.3.1.286). Catalysed by NAD-dependent protein deacetylase/lipoamidase: DPPLL_08080.
* Nicotinamide D-ribonucleotide => Nicotinamide-beta-riboside. Nicotinamide D-ribonucleotide + H2O <=> Nicotinamide-beta-riboside + Orthophosphate (R02323, EC 3.1.3.5). Catalysed by 5'/3'-nucleotidase: surE.
* Nicotinamide-beta-riboside <=> Nicotinamide. Nicotinamide-beta-riboside + Orthophosphate <=> Nicotinamide + alpha-D-Ribose 1-phosphate (R02294, EC 2.4.2.1). Catalysed by purine-nucleoside phosphorylase: DPPLL_21620.

Name of this pathway: Nicotinate and nicotinamide metabolism - Desulfofustis limnaeus
KEGG pathway dlm00760
Class: Metabolism > Metabolism of cofactors and vitamins
